Organism: Longitalea SCSIO 12813, genome GCF_030845195.1 (Bacteroidota); 5 of 12 orthologous groups of one pathway present.

- ArgA, N-acetylglutamate synthase (COG1246; EC 2.3.1.1): RA156_RS01740 (WP_306642287.1, 158 aa), RA156_RS04800 (WP_306643276.1, 140 aa)
- ArgD, Acetylornithine aminotransferase (COG4992; EC 2.6.1.11;EC 2.6.1.17): RA156_RS07035 (WP_306643859.1, 396 aa), RA156_RS10605 (WP_306640021.1, 427 aa)
- ArgE, Acetylornithine deacetylase (COG0624; EC 3.5.1.16): RA156_RS00110 (WP_306641773.1, 461 aa)
- CarA, Carbamoylphosphate synthase small subunit (COG0505; EC 6.3.5.5): RA156_RS11410 (WP_306640212.1, 377 aa)
- CarB, Carbamoylphosphate synthase large subunit (COG0458; EC 6.3.5.5): RA156_RS11765 (WP_306640295.1, 938 aa)
Not found in this genome: ArgJ (COG1364), ArgB (COG0548), ArgC (COG0002), ArgD (COG0160), ArgF (COG0078), ArgG (COG0137), ArgH (COG0165)

Pathway or system: Arginine biosynthesis.
